Protein glycosylation in Kribbella flavida DSM 17836

Class: Protein modification. Proteins placed by automatic annotation (unreviewed entries).

Other members. Genes: Kfla_5735 (D2PQ38)
